L-histidine biosynthesis in Sphingomonas oleivorans

Class: Amino-acid biosynthesis. Proteins placed by automatic annotation (unreviewed entries).

Sub-pathway: L-histidine from 5-phospho-alpha-D-ribose 1-diphosphate
Step 1 of 9: ATP phosphoribosyltransferase (EC 2.4.2.17). Genes: hisG (CLG96_02730, A0A2T5G1T6)
  1-(5-phospho-beta-D-ribosyl)-ATP + diphosphate = 5-phospho-alpha-D-ribose 1-diphosphate + ATP [RHEA:18473]
Step 2 of 9: phosphoribosyl-ATP diphosphatase (EC 3.6.1.31). Genes: hisE (CLG96_01395, A0A2T5G137)
  1-(5-phospho-beta-D-ribosyl)-ATP + H2O = 1-(5-phospho-beta-D-ribosyl)-5'-AMP + diphosphate + H(+) [RHEA:22828]
Step 3 of 9: phosphoribosyl-AMP cyclohydrolase (EC 3.5.4.19); phosphoribosyl-ATP diphosphatase (EC 3.6.1.31). Genes: hisI (CLG96_17325, A0A2T5FTC7)
  1-(5-phospho-beta-D-ribosyl)-5'-AMP + H2O = 1-(5-phospho-beta-D-ribosyl)-5-[(5-phospho-beta-D-ribosylamino)methylideneamino]imidazole-4-carboxamide [RHEA:20049]
  1-(5-phospho-beta-D-ribosyl)-ATP + H2O = 1-(5-phospho-beta-D-ribosyl)-5'-AMP + diphosphate + H(+) [RHEA:22828]
Step 4 of 9: 1-(5-phosphoribosyl)-5-[(5-phosphoribosylamino)methylideneamino]imidazole-4-carboxamide isomerase (EC 5.3.1.16). Genes: hisA (CLG96_01385, A0A2T5G111)
  1-(5-phospho-beta-D-ribosyl)-5-[(5-phospho-beta-D-ribosylamino)methylideneamino]imidazole-4-carboxamide = 5-[(5-phospho-1-deoxy-D-ribulos-1-ylimino)methylamino]-1-(5-phospho-beta-D-ribosyl)imidazole-4-carboxamide [RHEA:15469]
Step 5 of 9: imidazole glycerol-phosphate synthase (EC 4.3.2.10). Genes: hisF (CLG96_01390, A0A2T5G136)
  5-[(5-phospho-1-deoxy-D-ribulos-1-ylimino)methylamino]-1-(5-phospho-beta-D-ribosyl)imidazole-4-carboxamide + L-glutamine = D-erythro-1-(imidazol-4-yl)glycerol 3-phosphate + 5-amino-1-(5-phospho-beta-D-ribosyl)imidazole-4-carboxamide + L-glutamate + H(+) [RHEA:24793]
Step 5 of 9: imidazole glycerol-phosphate synthase (EC 4.3.2.10); glutaminase (EC 3.5.1.2). Genes: hisH (CLG96_01380, A0A2T5G103)
  5-[(5-phospho-1-deoxy-D-ribulos-1-ylimino)methylamino]-1-(5-phospho-beta-D-ribosyl)imidazole-4-carboxamide + L-glutamine = D-erythro-1-(imidazol-4-yl)glycerol 3-phosphate + 5-amino-1-(5-phospho-beta-D-ribosyl)imidazole-4-carboxamide + L-glutamate + H(+) [RHEA:24793]
  L-glutamine + H2O = L-glutamate + NH4(+) [RHEA:15889]
Step 6 of 9: imidazoleglycerol-phosphate dehydratase (EC 4.2.1.19). Genes: hisB (CLG96_01375, A0A2T5G112)
  D-erythro-1-(imidazol-4-yl)glycerol 3-phosphate = 3-(imidazol-4-yl)-2-oxopropyl phosphate + H2O [RHEA:11040]
Step 7 of 9: histidinol-phosphate transaminase (EC 2.6.1.9). Genes: hisC (CLG96_04355, A0A2T5G2G8)
  L-histidinol phosphate + 2-oxoglutarate = 3-(imidazol-4-yl)-2-oxopropyl phosphate + L-glutamate [RHEA:23744]
Step 9 of 9: histidinol dehydrogenase (EC 1.1.1.23). Genes: hisD (CLG96_02735, A0A2T5G1S8)
  L-histidinol + 2 NAD(+) + H2O = L-histidine + 2 NADH + 3 H(+) [RHEA:20641]
